# Itga5
Organism: Mus musculus (translated from human by orthology)
Identifier: P11688
Protein name: Integrin alpha-5

Regulation collected from pathway and interaction resources:
- Fn1 (Fibronectin) activates Itga5 [BioGRID, CellTalkDB, ELM, EMBRACE, Fantom5, HINT, HPMR, HPRD, IntAct, KEGG, LMPID, Lit-BM-17, Ramilowski2015, SPIKE, STRING, Wang, connectomeDB2020, iTALK; PMID 1532572, 23154389, 1694173, 17015452, 17158881, 18480047, 19738201, 22451694, 24658351, 27033701, 6325925, 9117344, 25237190, 26456826, 33961781, 33962943, 7681433, 10772816, 11801679, 9211865, 16457822, 11423542, 20643357]
- Adam15 (Disintegrin and metalloproteinase domain-containing protein 15) activates Itga5 [CellTalkDB, EMBRACE, Fantom5, HPMR, Ramilowski2015, Wang, connectomeDB2020, iTALK; PMID 9914169, 9516430, 952]
- Col18a1 activates Itga5 [CellTalkDB, Fantom5, HPMR, HPRD, Ramilowski2015, STRING, Wang, connectomeDB2020, iTALK; PMID 12682293, 11158588, 11]
- Cbl (E3 ubiquitin-protein ligase CBL) inhibits Itga5 [Adhesome, Wang; PMID 15728256, 9663390]
- Ccn2 (CCN family member 2) acts on Itga5 [CellTalkDB, EMBRACE, Fantom5, Ramilowski2015, SPIKE, connectomeDB2020, iTALK, talklr; PMID 18167060, 16457822]
- Col1a1 (Collagen alpha-1(I) chain) activates Itga5 [CellTalkDB, Cellinker, EMBRACE, Fantom5, HPRD, Ramilowski2015, SPIKE, Wang, connectomeDB2020, iTALK; PMID 1693626, 16189514]
- Gipc1 (PDZ domain-containing protein GIPC1) acts on Itga5 [HPRD, Lit-BM-17, PDZBase; PMID 11479315, 11852236]
- Spp1 activates Itga5 [CellTalkDB, Fantom5, HPRD, Ramilowski2015, SPIKE, Wang, iTALK; PMID 7592829, 16713569]
- Vtn (Vitronectin) activates Itga5 [CellTalkDB, EMBRACE, Fantom5, HPMR, Ramilowski2015, STRING, Wang, connectomeDB2020, iTALK; PMID 11331280, 23154389]
- Adam17 (Disintegrin and metalloproteinase domain-containing protein 17) activates Itga5 [CellTalkDB, EMBRACE, Fantom5, HPMR, Ramilowski2015, Wang, connectomeDB2020, iTALK; PMID 14970227]
- Adam23 (Disintegrin and metalloproteinase domain-containing protein 23) activates Itga5 [EMBRACE, Fantom5, HPMR, Ramilowski2015, Wang, connectomeDB2020, iTALK; PMID 10749942]
- Angpt1 (Angiopoietin-1) acts on Itga5 [CellTalkDB, Cellinker, EMBRACE, Fantom5, HPRD, Ramilowski2015, STRING, Wang, connectomeDB2020, iTALK; PMID 15781448]
- Angptl2 (Angiopoietin-related protein 2) acts on Itga5 [connectomeDB2020; PMID 29074299]
- Angptl3 (Angiopoietin-related protein 3) acts on Itga5 [CellTalkDB, Cellinker, EMBRACE, Fantom5, HPRD, Ramilowski2015, connectomeDB2020, iTALK; PMID 11877390]
- Ccn1 (CCN family member 1) activates Itga5 [CellTalkDB, Cellinker, EMBRACE, Fantom5, HPMR, Ramilowski2015, Wang, connectomeDB2020, iTALK; PMID 9446626]
- Ccn3 (CCN family member 3) acts on Itga5 [Guide2Pharma; PMID 12695522]
- Ccn4 (CCN family member 4) acts on Itga5 [connectomeDB2020; PMID 29330021]
- Comp (Cartilage oligomeric matrix protein) activates Itga5 [Wang, connectomeDB2020; PMID 20033473]
- Csk (Tyrosine-protein kinase CSK) activates Itga5 [Adhesome; PMID 10592173]
- Cxcl12 (Stromal cell-derived factor 1) acts on Itga5 [connectomeDB2020; PMID 29301984]
- Egfr (Epidermal growth factor receptor) acts on Itga5 [HPRD, PhosphoPoint; PMID 10888683]
- Erbb2 (Receptor tyrosine-protein kinase erbB-2) acts on Itga5 [HPRD, PhosphoPoint; PMID 15757908]
- Fbn1 (Fibrillin-1) acts on Itga5 [CellTalkDB, Cellinker, EMBRACE, Fantom5, Ramilowski2015, STRING, connectomeDB2020, iTALK; PMID 20686071]
- Fga (Fibrinogen alpha chain) acts on Itga5 [CellTalkDB, Fantom5, Ramilowski2015, STRING, connectomeDB2020, iTALK; PMID 15031111]
- Fgb (Fibrinogen beta chain) acts on Itga5 [CellTalkDB, Fantom5, Ramilowski2015, connectomeDB2020, iTALK, talklr; PMID 15031111]
- Fgfr2 acts on Itga5 [HPRD, PhosphoPoint; PMID 15728256]
- Fgg (Fibrinogen gamma chain) acts on Itga5 [CellTalkDB, Fantom5, Ramilowski2015, connectomeDB2020, iTALK, talklr; PMID 15031111]
- Flt4 (Vascular endothelial growth factor receptor 3) acts on Itga5 [HPRD, PhosphoPoint; PMID 15389531]
- Gm21983 acts on Itga5 [Cellinker; PMID 19200257]
- Hhex (Hematopoietically-expressed homeobox protein Hhex) acts on Itga5 [SPIKE; PMID 12588764]
- L1cam acts on Itga5 [BioGRID, CellTalkDB, Cellinker, Fantom5, HPRD, Ramilowski2015, connectomeDB2020, iTALK; PMID 10871287]
- Met acts on Itga5 [Cellinker; PMID 28536399]
- Mia (Melanoma-derived growth regulatory protein) acts on Itga5 [Cellinker; PMID 19200257]
- Plau (Urokinase-type plasminogen activator) acts on Itga5 [CellTalkDB, EMBRACE, Fantom5, STRING, iTALK; PMID 32196115]
- Ptk2 (Focal adhesion kinase 1) activates Itga5 [Adhesome, Wang; PMID 11927607]
- Ptpn2 (Tyrosine-protein phosphatase non-receptor type 2) activates Itga5 [Adhesome; PMID 15592458]
- Spon2 (Spondin-2) acts on Itga5 [connectomeDB2020; PMID 29440144]
- Tek acts on Itga5 [Cellinker, Wang; PMID 30185785]
- Tln1 (Talin-1) activates Itga5 [Adhesome, Wang; PMID 17218263]
- Tnc (Tenascin) activates Itga5 [CellTalkDB, Cellinker, EMBRACE, Fantom5, HPRD, Ramilowski2015, Wang, iTALK; PMID 9314546]
- Vegfd (Vascular endothelial growth factor D) acts on Itga5 [CellTalkDB, Fantom5, STRING, iTALK; PMID 32196115]
- Signalling regulators without a cited paper, each activates Itga5: Chad, Col11a1, Col1a2, Col2a1, Col3a1, Col4a1, Col4a2, Col4a4, Col4a6, Col5a1, Col5a2, Col5a3, Col6a1, Col6a2, Col6a3, Col6a6, Ibsp, Lama1, Lama2, Lama4, Lama5, Lamb1, Lamb2, Lamb3, Lamc1, Lamc2, Lamc3, Reln, Thbs1, Thbs2, Thbs3, Thbs4, Tnn, Tnr, Vwf [Wang]; Prg4 [KEGG]
- Sp1 induces transcription of Itga5 [DoRothEA-A, ExTRI, GEREDB, HTRI, HTRIdb, TFactS, TRRUST, DoRothEA confidence A; PMID 15825163, 18775869, 22227038, 24130169]
- Zeb2 (Zinc finger E-box-binding homeobox 2) induces transcription of Itga5 [ExTRI, NTNU.Curated, TRRUST, DoRothEA confidence D; PMID 22227038, 24130169]
- Ar (Androgen receptor) regulates transcription of Itga5 [HTRIdb; PMID 20610535]
- Dido1 (Death-inducer obliterator 1) induces transcription of Itga5 [SIGNOR; PMID 22469980]
- E2f4 (Transcription factor E2F4) regulates transcription of Itga5 [HTRIdb; PMID 17531812]
- Ets1 (Protein C-ets-1) induces transcription of Itga5 [GEREDB, PAZAR, RegNetwork, TRED, DoRothEA confidence A; PMID 11691823]
- Hoxd3 (Homeobox protein Hox-D3) induces transcription of Itga5 [DoRothEA-A, ExTRI, GEREDB, RegNetwork, SIGNOR, TRED, TRRUST, DoRothEA confidence A; PMID 14610084]
- Nfic (Nuclear factor 1 C-type) represses transcription of Itga5 [ARACNe-GTEx, TRRUST, DoRothEA confidence A; PMID 18775869]
- Pax6 (Paired box protein Pax-6) induces transcription of Itga5 [RegNetwork, TFe, TRED, TRRUST, DoRothEA confidence A; PMID 10954416]
- Sp3 (Transcription factor Sp3) induces transcription of Itga5 [HTRI, HTRIdb, DoRothEA confidence D; PMID 18775869]
- Transcription factors without a cited paper, each regulates transcription of Itga5: Fos [ENCODE-proximal, PAZAR, RegNetwork, TRED, DoRothEA confidence A]
- Binding partners, no direction known: Adam12 [Adhesome, Wang; PMID 15242759]; Arhgap5 [Adhesome, HPRD; PMID 8537347]; Calr [Adhesome, Wang; PMID 12196561, 7559457]; Cd47 [Adhesome, Wang; PMID 2277087]; Fhl2 [Adhesome, Wang; PMID 15117962]; Itgb1 [Adhesome, BioGRID, HINT, HPRD, IntAct, Lit-BM-17, SPIKE, Wang; PMID 12724312, 12883474, 16099422, 20643357, 21947080, 7504269, 38060559, 12114318, 22178926, 22451694, 25237190, 25475857, 33961781, 33962943, 3546305, 30021884, 14681455]; Itgb3 [Adhesome, BioGRID, HPRD, Wang; PMID 11756480, 1694173, 22470492]; Itgb5 [Adhesome, HPRD, SPIKE, Wang; PMID 11462216, 7592829, 16189514]; Lgals9 [HINT, InnateDB; PMID 18024965, 33961781]; Nisch [Adhesome, HPRD; PMID 11231431, 12868002, 15028619]; Pkd1 [Adhesome, Wang; PMID 10532593]; Plaur [Adhesome, Wang; PMID 14985115]; Sharpin [Adhesome, HINT, IntAct, Lit-BM-17; PMID 21947080, 26600301]; Thy1 [Adhesome, Wang; PMID 15897908]; Tspan1 [Adhesome, Wang; PMID 10427099]